9646 (GEMsforTrophicLevels): Fatty acid biosynthesis (even-chain)
Organism: Ailuropoda melanoleuca
30 reactions and 7 genes.

1. HMR_2152, EC 2.3.1.85, 2.3.1.179
   acetyl-[ACP] + H+ + malonyl-[ACP] => [ACP] + acetoacetyl-[ACP] + CO2  (cytosol)
   Genes: OXSM or FASN
   Evidence: PMID 11750882, 4452359, 6137188, 7567999, 7834997, 8962082

2. HMR_2153, EC 2.3.1.85, 2.3.1.86, 1.1.1.100
   acetoacetyl-[ACP] + H+ + NADPH => (R)-3-hydroxybutanoyl-[ACP] + NADP+  (cytosol)
   Genes: FASN
   Evidence: PMID 11750882, 4452359, 6137188, 7567999, 7834997, 8962082

3. HMR_2154, EC 2.3.1.85, 4.2.1.59
   (R)-3-hydroxybutanoyl-[ACP] => but-2-enoyl-[ACP] + H2O  (cytosol)
   Genes: FASN
   Evidence: PMID 6137188, 8962082

4. HMR_2155, EC 2.1.3.85, 1.3.1.39
   but-2-enoyl-[ACP] + H+ + NADPH => butyryl-[ACP] + NADP+  (cytosol)
   Genes: MECR or PECR or FASN

5. HMR_2156, EC 2.3.1.85, 2.3.1.41, 2.3.1.179
   butyryl-[ACP] + H+ + malonyl-[ACP] => [ACP] + 3-oxohexanoyl-[ACP] + CO2  (cytosol)
   Genes: OXSM or FASN
   Evidence: PMID 11750882, 4452359, 6137188, 7567999, 7834997, 8962082

6. HMR_2157, EC 2.3.1.85, 2.3.1.86, 1.1.1.100
   3-oxohexanoyl-[ACP] + H+ + NADPH => D-3-hydroxyhexanoyl-[ACP] + NADP+  (cytosol)
   Genes: FASN
   Evidence: PMID 11750882, 4452359, 6137188, 7567999, 7834997, 8962082

7. HMR_2158, EC 2.3.1.85, 4.2.1.59
   D-3-hydroxyhexanoyl-[ACP] => (2E)-hexenoyl-[ACP] + H2O  (cytosol)
   Genes: FASN
   Evidence: PMID 7567999

8. HMR_2159, EC 2.3.1.85, 1.3.1.39
   (2E)-hexenoyl-[ACP] + H+ + NADPH => hexanoyl-[ACP] + NADP+  (cytosol)
   Genes: FASN
   Evidence: PMID 7567999

9. HMR_2160, EC 2.3.1.85, 2.3.1.41, 2.3.1.179
   H+ + hexanoyl-[ACP] + malonyl-[ACP] => [ACP] + 3-oxooctanoyl-[ACP] + CO2  (cytosol)
   Genes: OXSM or FASN
   Evidence: PMID 11750882, 4452359, 6137188, 7567999, 7834997, 8962082

10. HMR_2161, EC 2.3.1.85, 2.3.1.86, 1.1.1.100
   3-oxooctanoyl-[ACP] + H+ + NADPH => (R)-3-hydroxyoctanoyl-[ACP] + NADP+  (cytosol)
   Genes: FASN
   Evidence: PMID 11750882, 4452359, 6137188, 7567999, 7834997, 8962082

11. HMR_2162, EC 2.3.1.85, 4.2.1.59
   (R)-3-hydroxyoctanoyl-[ACP] => (2E)-octenoyl-[ACP] + H2O  (cytosol)
   Genes: FASN
   Evidence: PMID 7567999

12. HMR_2163, EC 2.3.1.85, 1.3.1.39
   (2E)-octenoyl-[ACP] + H+ + NADPH => NADP+ + octanoyl-[ACP]  (cytosol)
   Genes: FASN
   Evidence: PMID 7567999

13. HMR_2164, EC 2.3.1.85, 2.3.1.41, 2.3.1.179
   H+ + malonyl-[ACP] + octanoyl-[ACP] => [ACP] + 3-oxodecanoyl-[ACP] + CO2  (cytosol)
   Genes: OXSM or FASN
   Evidence: PMID 11750882, 4452359, 6137188, 7567999, 7834997, 8962082

14. HMR_2165, EC 2.3.1.85, 2.3.1.86, 1.1.1.100
   3-oxodecanoyl-[ACP] + H+ + NADPH => (R)-3-hydroxydecanoyl-[ACP] + NADP+  (cytosol)
   Genes: FASN
   Evidence: PMID 11750882, 4452359, 6137188, 7567999, 7834997, 8962082

15. HMR_2166, EC 2.3.1.85, 4.2.1.59
   (R)-3-hydroxydecanoyl-[ACP] => (2E)-decenoyl-[ACP] + H2O  (cytosol)
   Genes: FASN
   Evidence: PMID 7567999

16. HMR_2167, EC 2.3.1.85, 1.3.1.39
   (2E)-decenoyl-[ACP] + H+ + NADPH => decanoyl-[ACP] + NADP+  (cytosol)
   Genes: FASN
   Evidence: PMID 7567999

17. HMR_2168, EC 2.3.1.85, 2.3.1.41, 2.3.1.179
   decanoyl-[ACP] + H+ + malonyl-[ACP] => [ACP] + 3-oxododecanoyl-[ACP] + CO2  (cytosol)
   Genes: OXSM or FASN
   Evidence: PMID 11750882, 4452359, 6137188, 7567999, 7834997, 8962082

18. HMR_2169, EC 2.3.1.85, 2.3.1.86, 1.1.1.100
   3-oxododecanoyl-[ACP] + H+ + NADPH => D-3-hydroxydodecanoyl-[ACP] + NADP+  (cytosol)
   Genes: FASN
   Evidence: PMID 11750882, 4452359, 6137188, 7567999, 7834997, 8962082

19. HMR_2170, EC 2.3.1.85, 4.2.1.59
   D-3-hydroxydodecanoyl-[ACP] => (2E)-dodecenoyl-[ACP] + H2O  (cytosol)
   Genes: FASN
   Evidence: PMID 7567999

20. HMR_2171, EC 2.3.1.85, 1.3.1.39
   (2E)-dodecenoyl-[ACP] + H+ + NADPH => dodecanoyl-[ACP] + NADP+  (cytosol)
   Genes: FASN
   Evidence: PMID 7567999

21. HMR_2173, EC 2.3.1.85, 2.3.1.41, 2.3.1.179
   dodecanoyl-[ACP] + H+ + malonyl-[ACP] => [ACP] + 3-oxotetradecanoyl-[ACP] + CO2  (cytosol)
   Genes: OXSM or FASN
   Evidence: PMID 11750882, 4452359, 6137188, 7567999, 7834997, 8962082

22. HMR_2174, EC 2.3.1.85, 2.3.1.86, 1.1.1.100
   3-oxotetradecanoyl-[ACP] + H+ + NADPH => HMA + NADP+  (cytosol)
   Genes: FASN
   Evidence: PMID 11750882, 4452359, 6137188, 7567999, 7834997, 8962082

23. HMR_2175, EC 2.3.1.85, 4.2.1.59
   HMA => (2E)-tetradecenoyl-[ACP] + H2O  (cytosol)
   Genes: FASN
   Evidence: PMID 7567999

24. HMR_2176, EC 2.3.1.85, 1.3.1.39
   (2E)-tetradecenoyl-[ACP] + H+ + NADPH => NADP+ + tetradecanoyl-[ACP]  (cytosol)
   Genes: FASN
   Evidence: PMID 7567999

25. HMR_2178, EC 2.3.1.85, 2.3.1.41, 2.3.1.179
   H+ + malonyl-[ACP] + tetradecanoyl-[ACP] => [ACP] + 3-oxohexadecanoyl-[ACP] + CO2  (cytosol)
   Genes: OXSM or FASN
   Evidence: PMID 11750882, 4452359, 6137188, 7567999, 7834997, 8962082

26. HMR_2179, EC 2.3.1.85, 2.3.1.86, 1.1.1.100
   3-oxohexadecanoyl-[ACP] + H+ + NADPH => (R)-3-hydroxypalmitoyl-[ACP] + NADP+  (cytosol)
   Genes: FASN
   Evidence: PMID 11750882, 4452359, 6137188, 7567999, 7834997, 8962082

27. HMR_2180, EC 2.3.1.85, 4.2.1.59
   (R)-3-hydroxypalmitoyl-[ACP] => (2E)-hexadecenoyl-[ACP] + H2O  (cytosol)
   Genes: FASN
   Evidence: PMID 7567999

28. HMR_2181, EC 2.3.1.85, 1.3.1.39
   (2E)-hexadecenoyl-[ACP] + H+ + NADPH => hexadecanoyl-[ACP] + NADP+  (cytosol)
   Genes: FASN
   Evidence: PMID 7567999

29. HMR_4156, EC 6.4.1.2
   acetyl-CoA + ATP + HCO3- => ADP + H+ + malonyl-CoA + Pi  (cytosol)
   Genes: ACACA or ENSAMEG00000016533 or ENSAMEG00000023811
   Evidence: PMID 7732023, 16854592, 18455495, 10677481, 16721829, 17126822, 235695, 24055, 6116153, 6116159, 6116163, 6138355, 9099716

30. HMR_4295, EC 6.4.1.2
   acetyl-CoA + ATP + HCO3- => ADP + H+ + malonyl-CoA + Pi  (mitochondria)
   Genes: ENSAMEG00000016533 or ENSAMEG00000023811
   Evidence: PMID 10677481, 16721829, 17126822, 235695, 24055, 6116153, 6116159, 6116163, 6138355, 7732023, 9099716